Acarbose and validamycin biosynthesis - Pseudochrobactrum sp. XF203
KEGG pathway psxf00525
Organism: Pseudochrobactrum sp. XF203 (Prokaryotes > Bacteria > Alphaproteobacteria > Pseudochrobactrum)
Genes are placed on KEGG's reference pathway by orthology. The organism may not use every step.
Class: Metabolism > Biosynthesis of other secondary metabolites

[Reactions]
D-Glucose 1-phosphate => dTDP-glucose. dTTP + D-Glucose 1-phosphate <=> Diphosphate + dTDP-glucose (R02328, EC 2.7.7.24). Catalysed by glucose-1-phosphate thymidylyltransferase: rfbA (LDL70_07620).
dTDP-glucose => dTDP-4-oxo-6-deoxy-D-glucose. dTDP-glucose <=> dTDP-4-oxo-6-deoxy-D-glucose + H2O (R06513, EC 4.2.1.46). Catalysed by dTDP-glucose 4,6-dehydratase: rfbB (LDL70_07630).
